Pathway: Neuroactive ligand-receptor interaction - Mesitornis unicolor (brown roatelo)
KEGG pathway mui04080
Organism: Mesitornis unicolor (brown roatelo) (Eukaryotes > Animals > Birds > other Neoaves)
Genes are placed on KEGG's reference pathway by orthology. The organism may not use every step.
Class: Environmental Information Processing > Signaling molecules and interaction

Interactions and regulation (reference wiring, genes placed by orthology):
- Key: -> activation, -| inhibition, => induced expression, =| repressed expression, --- binding, -+- dissociation, ..> indirect effect, -/- lost interaction, ... state change.
- Acetylcholine -> CHRM2 group (CHRM2, CHRM3, CHRM4, CHRM5)
- L-Adrenaline/L-Noradrenaline -> ADRA1A group (ADRA1A, ADRA1B, ADRA2A, ADRB1, ADRB2, 104535061 [ADRA1D], 104541410 [ADRA2C])
- Dopamine -> DRD1 group (DRD1, DRD2, DRD3, DRD4, DRD5, 104535461 [DRD5], 104540774 [DRD5])
- POMC -> MC1R group (MC1R, MC2R, MC3R, MC4R, MC5R)
- F2 group (F2, PLG, 104533380 [PRSS1_2_3], 104533911 [PLG], 104542201 [CTSG], 104540055 [GZMA]) -> F2R group (F2R, F2RL1, F2RL2, F2RL3)
- UTS2/UTS2B -> UTS2R/104546705 [UTS2R]/104538303 [UTS2R]
- Anandamide/2-Arachidonoylglycerol -> CNR1/CNR2
- 2-Acetyl-1-alkyl-sn-glycero-3-phosphocholine -> PTAFR
- IAPP/104535408 [CALC] -> CALCRL
- CRH/UCN3 -> 104543512 [CRHR1]/104543828 [CRHR2]
- Calcitonin -> CALCRL
- LYPD6/LYPD6B -> CHRNA1 group (CHRNA1, CHRNA2, CHRNA3, CHRNA4, CHRNA5, CHRNA6, CHRNA7, CHRNA9, CHRNB3, CHRNB4, CHRND, 104546996 [CHRNA10], 104547977 [CHRNA10], 104537333 [CHRNG])
- N-Acetylaspartylglutamate -> GRIN1/GRIN2B/GRIN2C
- 4-Aminobutanoate -> GABRA6 group (GABRA6, GABRA1, GABRA4, GABRD, GABRP, GABRR2, GABRR1, GABRR3, 104546308 [GABRA], 104543031 [GABRA], 104543758 [GABRA], 104539380 [GABRB], 104540639 [GABRE], 104536077 [GABRG], 104544027 [GABRP], 104546512 [GABRQ])
- Acetylcholine -> CHRNA1 group
- Serotonin -> HTR1F group (HTR1F, HTR1D, HTR1B, HTR1E, HTR2B, HTR2C, HTR2A, HTR4, HTR6, 104538852 [HTR5], 104538262 [HTR5], 104540335 [HTR7], 104535073 [HTR7])
- Histamine -> HRH1 group (HRH1, HRH2, 104541699 [HRH2], 104547142 [HRH3], 104541995 [HRH3], 104533715 [HRH3], 104548489 [HRH3])
- Tyramine/Tryptamine/Octopamine -> TAAR1/TAAR2/104544212 [TAAR]
- MLN -> MLNR
- NMU -> NMUR1/NMUR2
- NPVF -> NPFFR1/NPFFR2
- PRLH -> PRLHR/104540097 [PRLHR]/104546195 [PRLHR]
- PMCH -> 104536024 [MCHR1]/104544118 [MCHR1]
- GNRH1 -> GNRHR
- TRH -> TRHR/104536285 [TRHR]
- GCG -> 104537009 [GCGR]
- GCG -> GLP1R/GLP2R
- ATP/UTP/ADP -> P2RX1 group (P2RX1, P2RX4, 104548735 [P2RX5], 104534709 [P2RX6])
- L-Glutamate -> GRIA1 group (GRIA1, GRIA2, GRIK1, GRIN1, GRIN2B, GRIN2C, 104543288 [GRIA3], 104537751 [GRIA4], 104540380 [GRIK3])
- L-Aspartate -> GRIA1 group
- L-Cysteate -> GRIA1 group
- L-Homocysteic acid -> GRIA1 group
- AGT -> AGTR1/AGTR2
- NPY -> NPY1R group (NPY1R, NPY2R, NPY5R, GPR83, 104544617 [NPY2R], 104548691 [NPY4R], 104543457 [NPY6R], 104546908 [GPR83], 104542899 [GPR83])
- NPS -> NPSR1
- FSHB/CGA -> FSHR
- CGA -> LHCGR
- TSHB/CGA -> 104544358 [TSHR]
- GPHB5 -> 104544358 [TSHR]
- Melatonin -> MTNR1A/104545957 [MTNR1A]/104538416 [MTNR1B]
- 1-Acyl-sn-glycerol 3-phosphate -> LPAR4 group (LPAR4, LPAR1, LPAR2, LPAR3)
- PTH -> 104547575 [PTH1R]/104537638 [PTH1R]
- Glycine -> 104540244 [GLRA1]/104538918 [GLRA2]/104543577 [GLRA3]
- beta-Alanine -> 104540244 [GLRA1]/104538918 [GLRA2]/104543577 [GLRA3]
- Taurine -> 104540244 [GLRA1]/104538918 [GLRA2]/104543577 [GLRA3]
- N-Arachidonyldopamine -> TRPV1
- GRP -> NMBR/GRPR/BRS3
- 104547719 [KNG] -> BDKRB1/BDKRB2
- C3 -> 104547983 [C3AR1]
- Bombesin -> NMBR/GRPR/BRS3
- POMC/PENK/PNOC -> OPRD1 group (OPRD1, OPRK1, OPRM1, OPRL1, 104547466 [OPRK1])
- Morphine -> OPRD1 group
- Endomorphin-1/Endomorphin-2 -> OPRD1 group
- Prostaglandin E2 -> PTGER3/PTGER4/104543162 [PTGER2]
- Sphingosine 1-phosphate/Sphinganine 1-phosphate -> S1PR1/S1PR3/S1PR4
- Leukotriene B4 -> 104534113 [LTB4R1]
- VIP -> VIPR2/104544893 [VIPR1]/104548049 [VIPR1]
- N-Oleoyldopamine -> TRPV1
- Anandamide -> TRPV1
- Porphyrin -> TSPO2/TSPO
- Palmitoylethanolamide -> TRPV1
- C5 -> C5AR1
- CCK -> CCKAR
- 104533865 [OXT] -> 104545916 [OXTR]
- SST/CORT -> SSTR1 group (SSTR1, SSTR2, SSTR3, SSTR4, SSTR5)
- Prostaglandin F2alpha -> PTGFR
- Thromboxane A2 -> TBXA2R
- AGT -> MAS1
- INSL5 -> RXFP1/RXFP3
- L-Glutamate/L-Aspartate/L-Cysteate -> GRM1 group (GRM1, GRM3, GRM7, 104538002 [GRM2], 104542190 [GRM4])
- 104535524 [GH] -> GHR
- Cortisol -> 104546233 [NR3C1]
- Triiodothyronine/Thyroxine -> 104547167 [THRB]
- EDN1/EDN2 -> EDNRA/EDNRB/104541356 [EDNRB]
- GAL -> GALR1 group (GALR1, 104546833 [GALR2], 104547752 [GALR2], 104535535 [GALR3])
- TAC1 -> 104534019 [TACR1]
- TAC1 -> TACR2
- Adenosine -> ADORA1 group (ADORA1, ADORA2A, ADORA2B, ADORA3)
- ATP/UTP/ADP -> P2RY1 group (P2RY1, P2RY4, P2RY6, LPAR6, LPAR4, P2RY14, P2RY8, P2RY13, 104537328 [P2RY2], 104544519 [P2RY1], 104543986 [LPAR6], 104544889 [P2RY10], 104544890 [P2RY10], 104536695 [CXCR8], 104536696 [CXCR8], 104536697 [CXCR8])
- Leukotriene C4/Leukotriene D4/Leukotriene E4 -> CYSLTR1/CYSLTR2
- 4-Aminobutanoate -> GABBR1/GABBR2/GPR156
- PRL/104541629 [PRL] -> 104536592 [PRLR]
- Progesterone -> PGRMC2
- Progesterone -> PAQR9
- Progesterone -> the complex of PGRMC2 + TMEM97

Genes:
- CHRM2 (104546553): muscarinic acetylcholine receptor M2 [K04130]
- CHRM3 (104533311): muscarinic acetylcholine receptor M3 [K04131]
- CHRM4 (104537756): muscarinic acetylcholine receptor M4 [K04132]
- CHRM5 (104542164): muscarinic acetylcholine receptor M5 [K04133]
- ADRA1A (104536720): alpha-1A adrenergic receptor [K04135]
- ADRA1B (104538531): alpha-1B adrenergic receptor [K04136]
- 104535061: alpha-1D adrenergic receptor-like [K04137]
- ADRA2A (104545513): alpha-2A adrenergic receptor [K04138]
- 104541410: alpha-2C adrenergic receptor-like [K04140]
- ADRB1 (104548898): LOW QUALITY PROTEIN: beta-1 adrenergic receptor [K04141]
- ADRB2 (104547680): beta-2 adrenergic receptor [K04142]
- DRD1 (104535729): D(1A) dopamine receptor [K04144]
- DRD2 (104538654): D(2) dopamine receptor isoform X1 [K04145]
- DRD3 (104537666): D(3) dopamine receptor [K04146]
- DRD4 (104546493): D(4) dopamine receptor [K04147]
- 104535461: D(1) dopamine receptor-like [K05840]
- DRD5 (104539171): D(1B) dopamine receptor [K05840]
- 104540774: D(1)-like dopamine receptor [K05840]
- HRH1 (104537014): histamine H1 receptor [K04149]
- 104541699: octopamine receptor-like [K04150]
- HRH2 (104548166): histamine H2 receptor [K04150]
- 104547142: histamine H3 receptor-like [K04151]
- 104541995: histamine H3 receptor-like [K04151]
- 104533715: histamine H3 receptor-like [K04151]
- 104548489: histamine H3 receptor-like [K04151]
- HTR1F (104534262): 5-hydroxytryptamine receptor 1F [K04153]
- HTR1D (104533354): 5-hydroxytryptamine receptor 1D [K04153]
- HTR1B (104535009): 5-hydroxytryptamine receptor 1B [K04153]
- HTR1E (104533187): 5-hydroxytryptamine receptor 1E [K04153]
- HTR2B (104539919): 5-hydroxytryptamine receptor 2B [K04157]
- HTR2C (104546841): 5-hydroxytryptamine receptor 2C [K04157]
- HTR2A (104548421): 5-hydroxytryptamine receptor 2A [K04157]
- HTR4 (104545617): 5-hydroxytryptamine receptor 4 [K04160]
- 104538852: 5-hydroxytryptamine receptor 5A-like [K04161]
- 104538262: 5-hydroxytryptamine receptor 5A-like [K04161]
- HTR6 (104534982): 5-hydroxytryptamine receptor 6 [K04162]
- 104540335: 5-hydroxytryptamine receptor 7 [K04163]
- 104535073: 5-hydroxytryptamine receptor 7-like [K04163]
- 104544212: LOW QUALITY PROTEIN: trace amine-associated receptor 5-like [K05051]
- TAAR1 (104548052): trace amine-associated receptor 1 [K05051]
- TAAR2 (104548054): trace amine-associated receptor 2 [K05051]
- AGT (104548595): angiotensinogen [K09821]
- AGTR1 (104535605): type-1 angiotensin II receptor [K04166]
- AGTR2 (104536516): LOW QUALITY PROTEIN: type-2 angiotensin II receptor [K04167]
- GRP (104547536): gastrin-releasing peptide [K05224]
- NMBR (104534613): neuromedin-B receptor [K04168]
- GRPR (104548326): gastrin-releasing peptide receptor [K04169]
- BRS3 (104541840): bombesin receptor subtype-3 [K04170]
- 104547719: kininogen-1-like [K03898]
- BDKRB1 (104542844): B1 bradykinin receptor [K03915]
- BDKRB2 (104533146): B2 bradykinin receptor [K03916]
- C3 (104545385): complement C3 [K03990]
- 104547983: C3a anaphylatoxin chemotactic receptor-like [K04009]
- C5 (104533201): complement C5 [K03994]
- C5AR1 (104546001): C5a anaphylatoxin chemotactic receptor 1 [K04010]
- CCK (104545515): cholecystokinin [K05226]
- CCKAR (104534555): cholecystokinin receptor type A [K04194]
- EDN1 (104538324): endothelin-1 [K16366]
- EDN2 (104537479): endothelin-2 [K16367]
- EDNRA (104547443): endothelin-1 receptor isoform X1 [K04197]
- 104541356: endothelin B receptor-like [K04198]
- EDNRB (104542444): endothelin B receptor [K04198]
- GAL (104538956): galanin peptides isoform X1 [K05244]
- GALR1 (104538408): galanin receptor type 1 [K04230]
- 104546833: LOW QUALITY PROTEIN: galanin receptor type 2-like [K04231]
- 104547752: galanin receptor type 2-like [K04231]
- 104535535: galanin receptor type 2-like [K04232]
- GHSR (104536949): growth hormone secretagogue receptor type 1 isoform X1 [K04284]
- POMC (104536626): pro-opiomelanocortin [K05228]
- MC1R (104536218): LOW QUALITY PROTEIN: melanocyte-stimulating hormone receptor [K04199]
- MC2R (104542512): LOW QUALITY PROTEIN: adrenocorticotropic hormone receptor [K04200]
- MC3R (104543204): melanocortin receptor 3 [K04201]
- MC4R (104535442): melanocortin receptor 4 [K04202]
- MC5R (104543945): melanocortin receptor 5 [K04203]
- MLN (104547625): promotilin [K05265]
- MLNR (104540376): motilin receptor [K05266]
- NMU (104548829): neuromedin-U [K05249]
- NMUR1 (104545145): neuromedin-U receptor 1 [K05052]
- NMUR2 (104534831): neuromedin-U receptor 2 [K05053]
- NPVF (104541683): pro-FMRFamide-related neuropeptide VF [K25692]
- NPFFR1 (104548445): neuropeptide FF receptor 1 [K04240]
- NPFFR2 (104535886): LOW QUALITY PROTEIN: neuropeptide FF receptor 2 [K08375]
- NPS (104540719): neuropeptide S [K25691]
- NPSR1 (104539960): neuropeptide S receptor [K08376]
- NPY (104535290): pro-neuropeptide Y [K05232]
- NPY1R (104533137): neuropeptide Y receptor type 1 [K04204]
- 104544617: neuropeptide Y receptor type 2-like [K04205]
- NPY2R (104536097): neuropeptide Y receptor type 2 [K04205]
- 104548691: neuropeptide Y receptor type 4-like [K04206]
- NPY5R (104540150): neuropeptide Y receptor type 5 [K04207]
- 104543457: neuropeptide Y receptor type 6-like [K04208]
- 104546908: probable G-protein coupled receptor 83 [K04210]
- GPR83 (104541915): probable G-protein coupled receptor 83 [K04210]
- 104542899: probable G-protein coupled receptor 83 [K04210]
- 104536857: neuropeptides B/W receptor type 2-like [K08377]
- NTS (104545965): neurotensin/neuromedin N [K05235]
- PENK (104546024): proenkephalin-A [K18832]
- PNOC (104546263): prepronociceptin [K25696]
- OPRD1 (104543321): delta-type opioid receptor [K04213]
- 104547466: uncharacterized protein LOC104547466 [K04214]
- OPRK1 (104543600): kappa-type opioid receptor [K04214]
- OPRM1 (104547784): mu-type opioid receptor [K04215]
- OPRL1 (104536856): nociceptin receptor [K04216]
- QRFP (104540364): orexigenic neuropeptide QRFP [K25693]
- 104546084: orexin receptor type 2-like [K04239]
- 104533865: neurophysin 1-like [K05243]
- 104545916: mesotocin receptor-like [K04229]
- SST (104544896): somatostatin [K05237]
- CORT (104539648): cortistatin [K05238]
- SSTR1 (104534410): somatostatin receptor type 1 [K04217]
- SSTR2 (104539087): somatostatin receptor type 2 [K04218]
- SSTR3 (104542788): somatostatin receptor type 3 [K04219]
- SSTR4 (104535798): somatostatin receptor type 4 [K04220]
- SSTR5 (104535603): somatostatin receptor type 5 [K04221]
- TAC1 (104536860): protachykinin-1 isoform X1 [K05239]
- 104534019: substance-P receptor-like [K04222]
- TACR2 (104541186): substance-K receptor [K04223]
- TACR3 (104545077): neuromedin-K receptor [K04224]
- UTS2 (104539038): urotensin-2 [K05248]
- UTS2B (104548395): urotensin-2B [K24267]
- UTS2R (104544553): urotensin-2 receptor [K04241]
- 104546705: LOW QUALITY PROTEIN: urotensin-2 receptor-like [K04241]
- 104538303: urotensin-2 receptor-like [K04241]
- AVPR1B (104546270): LOW QUALITY PROTEIN: vasopressin V1b receptor [K04227]
- 104533147: [Arg8]-vasotocin receptor-like [K04228]
- F2 (104546438): prothrombin [K01313; EC 3.4.21.5]
- 104542201: mast cell protease 1A-like [K01319; EC 3.4.21.20]
- 104540055: granzyme A-like [K01352; EC 3.4.21.78]
- 104533911: plasminogen-like [K01315; EC 3.4.21.7]
- PLG (104547754): plasminogen [K01315; EC 3.4.21.7]
- 104533380: trypsin-like [K01312; EC 3.4.21.4]
- F2R (104544826): proteinase-activated receptor 1 [K03914]
- F2RL1 (104547209): proteinase-activated receptor 2 [K04234]
- F2RL2 (104535692): proteinase-activated receptor 3 [K04235]
- F2RL3 (104536503): proteinase-activated receptor 4 [K04236]
- PRLH (104548609): prolactin-releasing peptide [K05269]
- 104540097: LOW QUALITY PROTEIN: prolactin-releasing peptide receptor-like [K04314]
- PRLHR (104540486): prolactin-releasing peptide receptor [K04314]
- 104546195: prolactin-releasing peptide receptor-like [K04314]
- PMCH (104538976): pro-MCH [K05229]
- 104536024: LOW QUALITY PROTEIN: melanin-concentrating hormone receptor 1-like [K04320]
- 104544118: melanin-concentrating hormone receptor 1-like [K04320]
- FSHB (104547438): follitropin subunit beta [K05250]
- CGA (104535611): glycoprotein hormones alpha chain [K08522]
- FSHR (104545526): follicle-stimulating hormone receptor [K04247]
- LHCGR (104539016): lutropin-choriogonadotropic hormone receptor [K04248]
- TSHB (104535516): thyrotropin subunit beta [K05251]
- GPHB5 (104543567): glycoprotein hormone beta-5 [K25484]
- 104544358: thyrotropin receptor-like [K04249]
- 104543162: prostaglandin E2 receptor EP2 subtype-like [K04259]
- PTGER3 (104548557): prostaglandin E2 receptor EP3 subtype [K04260]
- PTGER4 (104545469): prostaglandin E2 receptor EP4 subtype [K04261]
- PTGFR (104535174): prostaglandin F2-alpha receptor isoform X1 [K04262]
- TBXA2R (104543763): thromboxane A2 receptor [K04264]
- ADORA1 (104536004): adenosine receptor A1 [K04265]
- ADORA2A (104539544): adenosine receptor A2a [K04266]
- ADORA2B (104538528): adenosine receptor A2b [K04267]
- ADORA3 (104545766): adenosine receptor A3 [K04268]
- 104537328: P2Y purinoceptor 2-like [K04269]
- P2RY1 (104535679): P2Y purinoceptor 1 [K04270]
- 104544519: P2Y purinoceptor 1-like [K04270]
- P2RY4 (104546924): P2Y purinoceptor 4 [K04271]
- P2RY6 (104538351): P2Y purinoceptor 6 [K04272]
- 104543986: lysophosphatidic acid receptor 6-like [K04273]
- LPAR6 (104535412): lysophosphatidic acid receptor 6 [K04273]
- 104544889: putative P2Y purinoceptor 10 [K04274]
- 104544890: LOW QUALITY PROTEIN: putative P2Y purinoceptor 10 [K04274]
- P2RY14 (104534505): P2Y purinoceptor 14 [K04299]
- P2RY8 (104548424): P2Y purinoceptor 8 [K08386]
- P2RY13 (104537410): LOW QUALITY PROTEIN: P2Y purinoceptor 13 [K08388]
- 104536695: G-protein coupled receptor 35-like [K04276]
- 104536696: G-protein coupled receptor 35-like [K04276]
- 104536697: G-protein coupled receptor 35-like [K04276]
- CNR1 (104535985): cannabinoid receptor 1 isoform X1 [K04277]
- CNR2 (104533701): LOW QUALITY PROTEIN: cannabinoid receptor 2 [K04278]
- PTAFR (104539771): platelet-activating factor receptor [K04279]
- GNRH1 (104541103): progonadoliberin-1 [K05252]
- GNRHR (104548316): gonadotropin-releasing hormone receptor [K04280]
- TRH (104535248): thyrotropin releasing hormone [K05253]
- TRHR (104540682): thyrotropin-releasing hormone receptor [K04282]
- 104536285: LOW QUALITY PROTEIN: thyrotropin-releasing hormone receptor-like [K04282]
- 104545957: melatonin receptor type 1C [K04285]
- MTNR1A (104546768): melatonin receptor type 1A [K04285]
- 104538416: melatonin receptor type 1B [K04286]
- LPAR1 (104539646): lysophosphatidic acid receptor 1 [K04289]
- LPAR2 (104538937): lysophosphatidic acid receptor 2 [K04291]
- LPAR3 (104535184): lysophosphatidic acid receptor 3 [K04294]
- LPAR4 (104544888): lysophosphatidic acid receptor 4 [K04275]
- S1PR1 (104544836): sphingosine 1-phosphate receptor 1 [K04288]
- S1PR3 (104537571): sphingosine 1-phosphate receptor 3 [K04290]
- S1PR4 (104542200): sphingosine 1-phosphate receptor 4 [K04293]
- 104534113: leukotriene B4 receptor 1-like [K04296]
- MAS1 (104541004): proto-oncogene Mas [K04303]
- INSL5 (104545138): insulin-like peptide INSL5 [K22001]
- RXFP1 (104533841): relaxin receptor 1 [K04306]
- RXFP3 (104536171): relaxin-3 receptor 1 [K08397]
- CYSLTR1 (104537209): cysteinyl leukotriene receptor 1 [K04322]
- CYSLTR2 (104538350): cysteinyl leukotriene receptor 2 [K04323]
- 104535408: calcitonin isoform X1 [K12332]
- IAPP (104542382): islet amyloid polypeptide [K08039]
- CALCRL (104533801): calcitonin gene-related peptide type 1 receptor [K04577]
- CRH (104540367): corticoliberin [K05256]
- UCN3 (104536088): urocortin-3 [K05257]
- 104543512: LOW QUALITY PROTEIN: corticotropin-releasing factor receptor 1-like [K04578]
- 104543828: corticotropin-releasing factor receptor 2-like [K04579]
- GIP (104533522): gastric inhibitory polypeptide [K05258]
- GCG (104538889): glucagon [K05259]
- 104537009: glucagon receptor-like [K04583]
- GLP1R (104545315): glucagon-like peptide 1 receptor [K04581]
- GLP2R (104533319): glucagon-like peptide 2 receptor [K04582]
- GHRHR (104542133): growth hormone-releasing hormone receptor [K04584]
- PTH (104535224): parathyroid hormone [K05261]
- 104547575: parathyroid hormone/parathyroid hormone-related peptide receptor-like [K04585]
- 104537638: parathyroid hormone/parathyroid hormone-related peptide receptor-like [K04585]
- ADCYAP1R1 (104544895): pituitary adenylate cyclase-activating polypeptide type I receptor [K04587]
- SCTR (104534775): secretin receptor [K04588]
- VIP (104534646): VIP peptides isoform X1 [K05264]
- 104544893: vasoactive intestinal polypeptide receptor 1-like [K04589]
- 104548049: vasoactive intestinal polypeptide receptor 1-like [K04589]
- VIPR2 (104544715): vasoactive intestinal polypeptide receptor 2 [K04590]
- GRM1 (104540752): metabotropic glutamate receptor 1 [K04603]
- 104538002: LOW QUALITY PROTEIN: metabotropic glutamate receptor 2-like [K04605]
- GRM3 (104540273): metabotropic glutamate receptor 3 [K04606]
- 104542190: LOW QUALITY PROTEIN: metabotropic glutamate receptor 4-like [K04607]
- GRM7 (104537536): metabotropic glutamate receptor 7 [K04609]
- GABBR1 (104544030): gamma-aminobutyric acid type B receptor subunit 1 [K04615]
- GABBR2 (104541038): gamma-aminobutyric acid type B receptor subunit 2 [K04615]
- GPR156 (104548954): probable G-protein coupled receptor 156 [K04617]
- PAQR9 (104547687): progestin and adipoQ receptor family member 9 [K26170]
- GRIN1 (104539994): glutamate receptor ionotropic, NMDA 1 [K05208]
- GRIN2B (104546863): glutamate receptor ionotropic, NMDA 2B [K05210]
- GRIN2C (104536572): glutamate receptor ionotropic, NMDA 2C [K05211]
- GABRA6 (104534397): gamma-aminobutyric acid receptor subunit alpha-6 [K05175]
- 104546308: gamma-aminobutyric acid receptor subunit alpha-3-like [K05175]
- 104543031: gamma-aminobutyric acid receptor subunit alpha-5 [K05175]
- GABRA1 (104538523): gamma-aminobutyric acid receptor subunit alpha-1 [K05175]
- GABRA4 (104538632): gamma-aminobutyric acid receptor subunit alpha-4 [K05175]
- 104543758: gamma-aminobutyric acid receptor subunit alpha-2 [K05175]
- 104539380: gamma-aminobutyric acid receptor subunit beta-3 [K05181]
- GABRD (104543757): gamma-aminobutyric acid receptor subunit delta [K05184]
- 104540639: gamma-aminobutyric acid receptor subunit gamma-4 [K05185]
- 104536077: gamma-aminobutyric acid receptor subunit gamma-1-like [K05186]
- 104544027: gamma-aminobutyric acid receptor subunit pi-like [K05189]
- GABRP (104536329): gamma-aminobutyric acid receptor subunit pi isoform X1 [K05189]
- GABRR2 (104544924): gamma-aminobutyric acid receptor subunit rho-2 [K05190]
- GABRR1 (104534123): gamma-aminobutyric acid receptor subunit rho-1 [K05190]
- GABRR3 (104534236): gamma-aminobutyric acid receptor subunit rho-3 [K05190]
- 104546512: gamma-aminobutyric acid receptor subunit beta-4 isoform X1 [K05192]
- LYPD6 (104534971): ly6/PLAUR domain-containing protein 6 [K25367]
- LYPD6B (104541522): ly6/PLAUR domain-containing protein 6B [K25368]
- CHRNA1 (104537766): acetylcholine receptor subunit alpha [K04803]
- CHRNA2 (104534507): neuronal acetylcholine receptor subunit alpha-2 [K04804]
- CHRNA3 (104535647): neuronal acetylcholine receptor subunit alpha-3 [K04805]
- CHRNA4 (104537546): neuronal acetylcholine receptor subunit alpha-4 [K04806]
- CHRNA5 (104534248): neuronal acetylcholine receptor subunit alpha-5 [K04807]
- CHRNA6 (104547157): neuronal acetylcholine receptor subunit alpha-6 [K04808]
- CHRNA7 (104545571): neuronal acetylcholine receptor subunit alpha-7 [K04809]
- CHRNA9 (104541405): neuronal acetylcholine receptor subunit alpha-9 [K04810]
- 104546996: LOW QUALITY PROTEIN: neuronal acetylcholine receptor subunit alpha-10-like [K04811]
- 104547977: LOW QUALITY PROTEIN: neuronal acetylcholine receptor subunit alpha-10-like [K04811]
- CHRNB3 (104547158): neuronal acetylcholine receptor subunit beta-3 [K04814]
- CHRNB4 (104535144): neuronal acetylcholine receptor subunit beta-4 [K04815]
- CHRND (104536908): LOW QUALITY PROTEIN: acetylcholine receptor subunit delta [K04816]
- 104537333: LOW QUALITY PROTEIN: acetylcholine receptor subunit gamma-like [K04818]
- P2RX1 (104546829): P2X purinoceptor 1 [K05215]
- P2RX4 (104545142): P2X purinoceptor 4 [K05218]
- 104548735: P2X purinoceptor 5-like [K05219]
- 104534709: P2X purinoceptor 6-like [K05221]
- GRIA1 (104538563): glutamate receptor 1 isoform X1 [K05197]
- GRIA2 (104537949): glutamate receptor 2 [K05198]
- 104543288: glutamate receptor 3 [K05199]
- 104537751: glutamate receptor 4-like [K05200]
- GRIK1 (104544306): glutamate receptor ionotropic, kainate 1 [K05201]
- 104540380: LOW QUALITY PROTEIN: glutamate receptor ionotropic, kainate 3-like [K05203]
- 104540244: glycine receptor subunit alpha-1 [K05193]
- 104538918: glycine receptor subunit alpha-2-like [K05194]
- 104543577: glycine receptor subunit alpha-3 [K05195]
- TRPV1 (104545579): transient receptor potential cation channel subfamily V member 1 [K05222]
- TSPO2 (104538863): translocator protein 2 [K05770]
- TSPO (104547071): translocator protein [K05770]
- 104546233: glucocorticoid receptor-like [K05771]
- 104535524: LOW QUALITY PROTEIN: somatotropin-like [K05438]
- GHR (104534543): growth hormone receptor [K05080]
- 104547167: thyroid hormone receptor beta [K08362]
- 104546749: LOW QUALITY PROTEIN: leptin receptor-like [K05062]
- PRL (104535328): prolactin [K05439]
- 104541629: prolactin-like [K05439]
- 104536592: prolactin receptor-like [K05081]
- PGRMC2 (104543623): membrane-associated progesterone receptor component 2 [K17278]
- TMEM97 (104535636): transmembrane protein 97 [K26171]
